Protein translocation > nucleus > nucleocytoplasmic transport > cargo receptor activities > import karyopherin (IMB1)
Ceratophyllum demersum, MapMan bin assignment (PLAZA 5.0)

Identifier: 23.5.1.2.2
Parent bin: Protein translocation > nucleus > nucleocytoplasmic transport > cargo receptor activities

Genes assigned to this bin (3):
- CDE04G0828
- CDE06G0643
- CDE12G0183
